A KEGG organism pathway
Organism: Sphingorhabdus sp. YGSMI21 (Prokaryotes > Bacteria > Alphaproteobacteria > Sphingorhabdus)
Projected from a reference pathway through KEGG orthologs, so not all of it need apply to this organism.

## Reaction sequence 1
(1) 5-Phospho-alpha-D-ribose 1-diphosphate <=> 1-(5-Phospho-D-ribosyl)-ATP. 1-(5-Phospho-D-ribosyl)-ATP + Diphosphate <=> ATP + 5-Phospho-alpha-D-ribose 1-diphosphate (R01071, EC 2.4.2.17). Catalysed by ATP phosphoribosyltransferase: CHN51_11685; ATP phosphoribosyltransferase regulatory subunit: CHN51_04080.
(2) 1-(5-Phospho-D-ribosyl)-ATP => Phosphoribosyl-AMP. 1-(5-Phospho-D-ribosyl)-ATP + H2O <=> Phosphoribosyl-AMP + Diphosphate (R04035, EC 3.6.1.31). Catalysed by phosphoribosyl-ATP pyrophosphohydrolase: CHN51_10015.
(3) Phosphoribosyl-AMP => 5-(5-Phospho-D-ribosylaminoformimino)-1-(5-phosphoribosyl)-imidazole-4-carboxamide. Phosphoribosyl-AMP + H2O <=> 5-(5-Phospho-D-ribosylaminoformimino)-1-(5-phosphoribosyl)-imidazole-4-carboxamide (R04037, EC 3.5.4.19). Catalysed by phosphoribosyl-AMP cyclohydrolase: CHN51_17535.
(4) 5-(5-Phospho-D-ribosylaminoformimino)-1-(5-phosphoribosyl)-imidazole-4-carboxamide <=> N-(5'-Phospho-D-1'-ribulosylformimino)-5-amino-1-(5''-phospho-D-ribosyl)-4-imidazolecarboxamide (R04640, EC 5.3.1.16). Catalysed by phosphoribosylformimino-5-aminoimidazole carboxamide ribotide isomerase: hisA (CHN51_10000).
(5) N-(5'-Phospho-D-1'-ribulosylformimino)-5-amino-1-(5''-phospho-D-ribosyl)-4-imidazolecarboxamide => D-erythro-1-(Imidazol-4-yl)glycerol 3-phosphate. N-(5'-Phospho-D-1'-ribulosylformimino)-5-amino-1-(5''-phospho-D-ribosyl)-4-imidazolecarboxamide + L-Glutamine <=> D-erythro-1-(Imidazol-4-yl)glycerol 3-phosphate + 1-(5'-Phosphoribosyl)-5-amino-4-imidazolecarboxamide + L-Glutamate (R04558, EC 4.3.2.10). Catalysed by imidazole glycerol-phosphate synthase subunit HisF: CHN51_10005; imidazole glycerol-phosphate synthase subunit HisH: hisH (CHN51_09995).
(6) D-erythro-1-(Imidazol-4-yl)glycerol 3-phosphate => 3-(Imidazol-4-yl)-2-oxopropyl phosphate. D-erythro-1-(Imidazol-4-yl)glycerol 3-phosphate <=> 3-(Imidazol-4-yl)-2-oxopropyl phosphate + H2O (R03457, EC 4.2.1.19). Catalysed by imidazoleglycerol-phosphate dehydratase: CHN51_09990.
(7) 3-(Imidazol-4-yl)-2-oxopropyl phosphate <=> L-Histidinol phosphate. L-Histidinol phosphate + 2-Oxoglutarate <=> 3-(Imidazol-4-yl)-2-oxopropyl phosphate + L-Glutamate (R03243, EC 2.6.1.9). Catalysed by histidinol-phosphate aminotransferase: CHN51_05655.
(8) L-Histidinol phosphate => L-Histidinol. L-Histidinol phosphate + H2O <=> L-Histidinol + Orthophosphate (R03013, EC 3.1.3.15). Catalysed by histidinol-phosphatase: hisN (CHN51_05710).
(9) L-Histidinol => L-Histidinal. L-Histidinol + NAD+ <=> L-Histidinal + NADH + H+ (R03012, EC 1.1.1.23). Catalysed by histidinol dehydrogenase: hisD (CHN51_11690).
(10) L-Histidinal => L-Histidine. L-Histidinal + H2O + NAD+ <=> L-Histidine + NADH + H+ (R01163, EC 1.1.1.23). Catalysed by histidinol dehydrogenase: hisD.

## Further reactions
L-Glutamate + L-Cysteine => gamma-L-Glutamyl-L-cysteine. ATP + L-Glutamate + L-Cysteine <=> ADP + Orthophosphate + gamma-L-Glutamyl-L-cysteine (R00894, EC 6.3.2.2). Catalysed by glutamate---cysteine ligase: CHN51_08695.
L-Histidine => Hercynine. L-Histidine + 3 S-Adenosyl-L-methionine + H+ <=> Hercynine + 3 S-Adenosyl-L-homocysteine (R01169, EC 2.1.1.44). Catalysed by L-histidine Nalpha-methyltransferase: egtD (CHN51_02940).
Imidazole-4-acetaldehyde => Imidazole-4-acetate. Imidazole-4-acetaldehyde + NAD+ + H2O <=> Imidazole-4-acetate + NADH + H+ (R04065, EC 1.2.1.3). Catalysed by aldehyde dehydrogenase (NAD+): CHN51_00380, CHN51_03110.
N-Methylhistamine => Methylimidazole acetaldehyde. N-Methylhistamine + H2O + Oxygen <=> Methylimidazole acetaldehyde + Ammonia + Hydrogen peroxide (R04674, EC 1.4.3.4). Catalysed by monoamine oxidase: CHN51_07630.

This pathway is Histidine metabolism - Sphingorhabdus sp. YGSMI21.
KEGG pathway sphy00340
Class: Metabolism > Amino acid metabolism

## Modules complete in this genome
Histidine biosynthesis, PRPP => histidine (M00026)
